# Chromatin organisation > histone chaperone activities > histone chaperone (NAP)

Organism: Spirodela polyrhiza
Source: MapMan bin assignment (PLAZA 5.0)

Genes assigned to this bin (2):
- Spipo8G0036400
- Spipo0G0043500

Identifier: 12.2.6
Parent bin: Chromatin organisation > histone chaperone activities
